Autosomal recessive osteopetrosis pathways
Organism: Bos taurus. WikiPathways WP4788.
This pathway was inferred from Homo sapiens pathway WP4788.gpml (WP4788_r140975) with a 100.0% conversion rate.
Classified as: autosomal recessive osteopetrosis 4; autosomal recessive osteopetrosis 8; autosomal recessive osteopetrosis 7; osteoclast; autosomal recessive osteopetrosis 6; autosomal recessive osteopetrosis 3; familial expansile osteolysis; signaling pathway; autosomal recessive osteopetrosis 1; autosomal recessive osteopetrosis 2; autosomal recessive osteopetrosis 5

Taken from Osteopetrosis: genetics, treatment and new insights into osteoclast function by Cristina Sobacchi, Ansgar Schulz, Fraser P. Coxon, Anna Villa and Miep H. Helfrich.

The osteopetroses are genetic diseases characterized by increased bone mass and density due to a failure in bone resorption. Two major forms can be distinguished on the basis of their mode of inheritance: autosomal dominant osteopetrosis (ADO, formerly known as Albers-Schönberg disease), is usually considered an adult-onset, more benign form (and has been comprehensively reviewed elsewhere); whereas autosomal recessive osteopetrosis (ARO), also termed malignant infantile osteopetrosis, presents soon after birth, is often severe and leads to death if left untreated.

Mechanisms underlying osteoclast-‑rich ARO:
Ruffled border formation and bone resorption by osteoclasts are dependent on secretory lysosome trafficking. Genes implicated in osteoclast-‑rich autosomal recessive osteopetrosis encode proteins that localize to secretory lysosomes in osteoclasts. TCIRG1 encodes the a3 subunit of the V0 complex, part of the V‑ATPase proton pump that acidifies endosomes and lysosomes; CLCN7 encodes ClC‑7, the Cl– antiporter responsible for increasing lumenal Cl– concentration; OSTM1 encodes the β‑subunit of CIC‑7; PLEKHM1 encodes a cytosolic protein that binds to the active (GTP-‑bound) form of Rab7, which is associated with late endosomes and lysosomes; and SNX10 encodes sorting nexin 10, which localizes to endosomes via a phosphoinositide-‑binding PX domain. This domain also interacts with the V1 complex D subunit of V‑ATPase, raising the possibility that SNX10 is involved in trafficking of V‑ATPase. ARO-‑causing mutations in all five genes disrupt trafficking of secretory lysosomes, thereby impairing ruffled-‑border formation and bone resorption. Osteoclast formation and adhesion to bone through the sealing zone are unaffected.

Mechanisms underlying osteoclast-‑poor ARO:
Osteoclastogenesis is dependent on the RANK signalling pathway. In normal osteoclasts, binding of RANKL recruits TRAF6, which releases NFκB from its phosphorylated inhibitor IκB. NFκB translocates to the nucleus and regulates transcription of key osteoclast genes. Osteopetrosis-‑causing mutations in TNFRSF11A (which encodes RANK) either reduce protein expression at the plasma membrane  or impair RANKL binding, which leads to the loss of NFκB signalling and prevents differentiation and fusion of osteoclast precursors. Similarly, osteoclast differentiation defects are seen if osteopetrosis-‑causing mutations in TNFSF11 (which encodes RANKL) are present. Mutations identified so far lead to reduced RANKL trimerization or impaired RANK binding. Osteoclast formation studies in vitro reveal these two distinct osteoclast-‑poor forms of ARO: those in which osteoclastogenesis cannot be induced by synthetic RANKL (TNFRSF11A-‑related ARO) and those in which osteoclastogenesis can be induced by synthetic RANKL, resulting in osteoclasts that function normally (TNFSF11-‑related ARO). 

Linked with a dotted arrow to the GeneProduct nodes are diseases caused by mutation in the respective gene.

How the pathway is wired:
- Cl⁻ is linked to Cl⁻ (catalysed by CLCN7 [secretory lysosome])
- IKBKB [osteoclast] -| NFKB1 [osteoclast] (inhibited by TRAF6 [osteoclast])
- NFKB1 [osteoclast] => Regulates transcription of key osteoclast genes [nucleus]
- CLCN7 [secretory lysosome] -> OMIM:259710 Osteopetrosis, autosomal recessive 2; OMIM:611490 Osteopetrosis, autosomal recessive 4; OMIM:166600 Osteopetrosis, autosomal dominant 2 (dashed line)
- TNFSF11 -> OMIM:259710 Osteopetrosis, autosomal recessive 2 (dashed line)
- TNFSF11 binds TNFRSF11A
- TNFRSF11A -> OMIM:174810 Familial expansile osteolysis; OMIM:612301 Osteopetrosis, autosomal recessive 7; OMIM:224300 Dysosteosclerosis (dashed line)
- TNFRSF11A stimulates TRAF6 [osteoclast]
- OSTM1 [secretory lysosome] -> OMIM:259720 Osteopetrosis, autosomal recessive 5 (dashed line)
- H⁺ [secretory lysosome] is linked to H⁺ (catalysed by OSTM1 [secretory lysosome])
- H⁺ [secretory lysosome] is linked to H⁺ (catalysed by TCIRG1)
- TCIRG1 -> OMIM:259700 Osteopetrosis, autosomal recessive 1 (dashed line)
- SNX10 [secretory lysosome] -> OMIM:615085 Osteopetrosis, autosomal recessive 8 (dashed line)
- PLEKHM1 binds RAB7A
- PLEKHM1 -> OMIM:611497 Osteopetrosis, autosomal recessive 6 (dashed line)

Members (11): TRAF6, NFKB1, TNFRSF11A, SNX10, IKBKB, PLEKHM1, OSTM1, TNFSF11, RAB7A, CLCN7, TCIRG1

Compounds: H⁺, Cl⁻

Diagram labels: Osteoblast-rich ARO; Osteoblast-poor ARO; Secretory lysosome; Osteoclast; Nucleus
References:
- Sobacchi C et al. (2013) Osteopetrosis: genetics, treatment and new insights into osteoclast function. Nat Rev Endocrinol. PMID 23877423